AMP biosynthesis via de novo pathway in Stappia taiwanensis

Class: Purine metabolism. Proteins placed by automatic annotation (unreviewed entries).

Sub-pathway: AMP from IMP
Step 1 of 2: adenylosuccinate synthase (EC 6.3.4.4). Genes: purA (H1W37_11460, A0A838XZ32)
  IMP + L-aspartate + GTP = N(6)-(1,2-dicarboxyethyl)-AMP + GDP + phosphate + 2 H(+) [RHEA:15753]
Step 2 of 2: adenylosuccinate lyase (EC 4.3.2.2). Genes: H1W37_02500 (A0A838XNC3)
  (2S)-2-[5-amino-1-(5-phospho-beta-D-ribosyl)imidazole-4-carboxamido]succinate = 5-amino-1-(5-phospho-beta-D-ribosyl)imidazole-4-carboxamide + fumarate [RHEA:23920]
  N(6)-(1,2-dicarboxyethyl)-AMP = fumarate + AMP [RHEA:16853]
